Molybdopterin biosynthesis in Flavobacterium commune

Class: Cofactor biosynthesis. Proteins placed by automatic annotation (unreviewed entries).

Member: molybdopterin adenylyltransferase (EC 2.7.7.75). Genes: BIW12_13120 (A0A1D9PCP5)
  molybdopterin + ATP + H(+) = adenylyl-molybdopterin + diphosphate [RHEA:31331]
Member: molybdopterin molybdotransferase (EC 2.10.1.1). Genes: BIW12_13090 (A0A1D9PCM2)
  adenylyl-molybdopterin + molybdate = Mo-molybdopterin + AMP + H(+) [RHEA:35047]
Member: GTP 3',8-cyclase (EC 4.1.99.22). Genes: BIW12_13125 (A0A1D9PCH6)
  GTP + AH2 + S-adenosyl-L-methionine = (8S)-3',8-cyclo-7,8-dihydroguanosine 5'-triphosphate + 5'-deoxyadenosine + L-methionine + A + H(+) [RHEA:49576]
